Glycine cleavage in Nibribacter ruber BT10

Genome GCF_009913235.1 (Bacteroidota); 5 of 5 orthologous groups present.

- GcvP1, Glycine cleavage system protein P (pyridoxal-binding), N-terminal domain (COG0403; EC 1.4.4.2): GU926_RS10445 (WP_160691578.1, 972 aa)
- GcvP2, Glycine cleavage system protein P (pyridoxal-binding), C-terminal domain (COG1003; EC 1.4.4.2): GU926_RS10445 (WP_160691578.1, 972 aa)
- GcvT, Glycine cleavage system protein T (aminomethyltransferase) (COG0404; EC 2.1.2.10): GU926_RS07680 (WP_160690603.1, 364 aa)
- GcvH, Glycine cleavage system protein H (lipoate-binding) (COG0509): GU926_RS09695 (WP_160691342.1, 126 aa)
- Lpd, Dihydrolipoyl dehydrogenase (COG1249; EC 1.8.1.4): GU926_RS10335 (WP_160691538.1, 467 aa), GU926_RS17700 (WP_160694256.1, 464 aa)
